DTDP-L-rhamnose biosynthesis in Marinisporobacter balticus

Class: Carbohydrate biosynthesis. Proteins placed by automatic annotation (unreviewed entries).

Member: dTDP-4-dehydrorhamnose 3,5-epimerase (EC 5.1.3.13). Genes: EV214_11527 (A0A4R2KTY4)
  dTDP-4-dehydro-6-deoxy-alpha-D-glucose = dTDP-4-dehydro-beta-L-rhamnose [RHEA:16969]
Other members. Genes: EV214_11525 (A0A4R2KRL7)
